Organism: Pseudoruegeria aquimaris. Proteins placed by automatic annotation (unreviewed entries).

Sub-pathway: N-formimidoyl-L-glutamate from L-histidine
Step 1 of 3: histidine ammonia-lyase (EC 4.3.1.3). Genes: hutH (PSA7680_03457, A0A1Y5TM54)
  L-histidine = trans-urocanate + NH4(+) [RHEA:21232]
Step 2 of 3: urocanate hydratase (EC 4.2.1.49). Genes: hutU (PSA7680_03455, A0A1Y5TQ04)
  4-imidazolone-5-propanoate = trans-urocanate + H2O [RHEA:13101]
Step 3 of 3: imidazolonepropionase (EC 3.5.2.7). Genes: hutI (PSA7680_03458, A0A1Y5TQ20)
  4-imidazolone-5-propanoate + H2O = N-formimidoyl-L-glutamate [RHEA:23660]

Pathway: L-histidine degradation into L-glutamate (amino-acid degradation) in Pseudoruegeria aquimaris.
